Organism: Streptomyces kanamyceticus. Proteins placed by automatic annotation (unreviewed entries).

Sub-pathway: CDP-diacylglycerol from sn-glycerol 3-phosphate
Step 3 of 3: phosphatidate cytidylyltransferase (EC 2.7.7.41). Genes: CP970_12085 (A0A5J6G6Z3)
  a 1,2-diacyl-sn-glycero-3-phosphate + CTP + H(+) = a CDP-1,2-diacyl-sn-glycerol + diphosphate [RHEA:16229]

Pathway: CDP-diacylglycerol biosynthesis (phospholipid metabolism) in Streptomyces kanamyceticus.
